Protoporphyrin-IX biosynthesis in Acerihabitans arboris

Class: Porphyrin-containing compound metabolism. Proteins placed by automatic annotation (unreviewed entries).

Sub-pathway: 5-aminolevulinate from L-glutamyl-tRNA(Glu)
Step 1 of 2: glutamyl-tRNA reductase (EC 1.2.1.70). Genes: hemA (GRH90_09735, A0A845SKB1)
  (S)-4-amino-5-oxopentanoate + tRNA(Glu) + NADP(+) = L-glutamyl-tRNA(Glu) + NADPH + H(+) [RHEA:12344]
Step 2 of 2: glutamate-1-semialdehyde 2,1-aminomutase (EC 5.4.3.8). Genes: hemL (GRH90_00420, A0A845SDR5)
  (S)-4-amino-5-oxopentanoate = 5-aminolevulinate [RHEA:14265]

Sub-pathway: coproporphyrinogen-III from 5-aminolevulinate
Step 1 of 4: porphobilinogen synthase (EC 4.2.1.24). Genes: hemB (GRH90_17470, A0A845SNK3)
  2 5-aminolevulinate = porphobilinogen + 2 H2O + H(+) [RHEA:24064]
Step 2 of 4: hydroxymethylbilane synthase (EC 2.5.1.61). Genes: hemC (GRH90_16880, A0A845SKB9)
  4 porphobilinogen + H2O = hydroxymethylbilane + 4 NH4(+) [RHEA:13185]
Step 3 of 4: uroporphyrinogen-III synthase (EC 4.2.1.75). Genes: hemD (GRH90_16875, A0A845SPF4)
  hydroxymethylbilane = uroporphyrinogen III + H2O [RHEA:18965]
Step 4 of 4: uroporphyrinogen decarboxylase (EC 4.1.1.37). Genes: hemE (GRH90_24720, A0A845SRG0)
  uroporphyrinogen III + 4 H(+) = coproporphyrinogen III + 4 CO2 [RHEA:19865]

Sub-pathway: protoporphyrinogen-IX from coproporphyrinogen-III (AdoMet route)
Step 1 of 1: coproporphyrinogen dehydrogenase (EC 1.3.98.3). Genes: hemN (GRH90_18435, A0A845SUP2)
  coproporphyrinogen III + 2 S-adenosyl-L-methionine = protoporphyrinogen IX + 2 5'-deoxyadenosine + 2 L-methionine + 2 CO2 [RHEA:15425]

Sub-pathway: protoporphyrinogen-IX from coproporphyrinogen-III (O2 route)
Step 1 of 1: coproporphyrinogen oxidase (EC 1.3.3.3). Genes: hemF (GRH90_22075, A0A845SX11)
  coproporphyrinogen III + O2 + 2 H(+) = protoporphyrinogen IX + 2 CO2 + 2 H2O [RHEA:18257]

Sub-pathway: protoporphyrin-IX from protoporphyrinogen-IX
Step 1 of 1: protoporphyrinogen IX dehydrogenase (quinone) (EC 1.3.5.3). Genes: hemG (GRH90_17435, A0A845SKL3)
  protoporphyrinogen IX + 3 a menaquinone = protoporphyrin IX + 3 a menaquinol [RHEA:27409]
  protoporphyrinogen IX + 3 a quinone = protoporphyrin IX + 3 a quinol [RHEA:65032]
  protoporphyrinogen IX + 3 a ubiquinone = protoporphyrin IX + 3 a ubiquinol [RHEA:63936]
Step 1 of 1. Genes: GRH90_02145 (A0A845S9Z7)
  protoporphyrinogen IX + 3 A = protoporphyrin IX + 3 AH2 [RHEA:62000]
